Trehalose biosynthesis in Granulibacter bethesdensis CGDNIH1

Class: Glycan biosynthesis. Proteins placed by automatic annotation (unreviewed entries).

Member: trehalose-phosphatase (EC 3.1.3.12). Genes: GbCGDNIH1_1732 (Q0BRC2)
  alpha,alpha-trehalose 6-phosphate + H2O = alpha,alpha-trehalose + phosphate [RHEA:23420]
Other members. Genes: GbCGDNIH1_0749 (Q0BU55)
